# Fructose and mannose metabolism - Acinetobacter faecalis ANC 7201
KEGG pathway afal00051
Organism: Acinetobacter faecalis ANC 7201
Derived from the reference map by orthology, which does not show that the pathway is active here.
Only part of this genome's gene assignments is listed here.
Class: Metabolism > Carbohydrate metabolism

Reactions:
* D-Glyceraldehyde 3-phosphate <=> Glycerone phosphate (R01015, EC 5.3.1.1). Catalysed by triosephosphate isomerase (TIM): tpiA (P3S51_01570).
